Path2Models BMID000000141976: Selenocompound metabolism
Organism: Streptomyces flavogriseus (strain ATCC 33331 / DSM 40990 / IAF-45CD)
9 reactions and 13 genes.
The model assigns no subsystems; reactions are grouped by the KEGG pathway of their KEGG reaction, so a group may be only a fragment of its pathway. Arrows are two-way because the pipeline did not curate directions.

1. Hydrogen selenide:NADP+ oxidoreductase (MNXR15372_i), EC 1.8.1.2, 1.8.1.9
   2 H(+) + 3 H2O + 3 NADP(+) + hydrogen selenide ⇌ 5 H(+) + selenous acid + 3 NADPH  (intracellular)
   Genes: Sfla_3168

2. R09367 (MNXR61124_i)
   H(+) + selenous acid + 4 glutathione ⇌ glutathione disulfide(2-) + 3 H2O + selenodiglutathione(2-)  (intracellular)

3. L-selenocysteine selenide-lyase (L-alanine-forming) (MNXR57189_i), EC 4.4.1.16
   H(+) + L-alanine zwitterion + an oxidized electron acceptor + hydrogen selenide ⇌ AH2 + L-selenocysteine zwitterion  (intracellular)
   Genes: Sfla_4902

4. ATP:selenate adenylyltransferase (MNXR55908_i), EC 2.7.7.4
   2 H(+) + selenic acid + ATP ⇌ 2 H(+) + diphosphate(3-) + adenosine 5'-phosphoselenate  (intracellular)
   Genes: Sfla_1144 or MetaCyc_GI5Y_1149_MONOMER or MetaCyc_GI5Y_1150_MONOMER or MetaCyc_GI5Y_1151_MONOMER

5. Selenomethionine:tRNAMet ligase (AMP-forming) (MNXR59708_i), EC 6.1.1.10
   diphosphate(3-) + AMP + Sem-tRNA(Met) ⇌ L-selenomethionine + ATP + tRNA(Met)  (intracellular)
   Genes: Sfla_3261 or Sfla_6316

6. 5-methyltetrahydropteroyltri-L-glutamate:L-selenohomocysteine Se-methyltransferase (MNXR61122_i), EC 2.1.1.13, 2.1.1.14
   5 H(+) + L-selenomethionine + tetrahydropteroyltri-L-glutamate(4-) ⇌ 5 H(+) + selenohomocysteine + 5-methyltetrahydropteroyltri-L-glutamate(4-)  (intracellular)
   Genes: Sfla_0363 or Sfla_5179 or MetaCyc_GI5Y_364_MONOMER

7. Selenocystathionine L-homocysteine-lyase (deaminating) (MNXR15847_i), EC 4.4.1.8
   2 H(+) + NH4(+) + pyruvate + selenohomocysteine ⇌ 2 H(+) + L-selenocystathionine + H2O  (intracellular)
   Genes: Sfla_3351 or Sfla_5686

8. Se-methyl-L-selenocysteine methaneselenol-lyase (deaminating; pyruvate-forming) (MNXR61123_i), EC 4.4.1.16
   H2O + Se-methyl-L-selenocysteine zwitterion ⇌ NH4(+) + pyruvate + methylselenol  (intracellular)
   Genes: Sfla_4902

9. methaneselenol:NADP+ oxidoreductase (MNXR61128_i), EC 1.8.1.9
   2 H2O + 2 NADP(+) + methylselenol ⇌ 2 H(+) + Methylselenic acid + 2 NADPH  (intracellular)
   Genes: Sfla_3168